Organism: Ligilactobacillus saerimneri 30a. Proteins placed by automatic annotation (unreviewed entries).

Sub-pathway: (S)-3-hydroxy-3-methylglutaryl-CoA from (R)-mevalonate
Step 1 of 1: hydroxymethylglutaryl-CoA reductase (EC 1.1.1.88). Genes: D271_07724 (M5J4E1)
  (R)-mevalonate + 2 NAD(+) + CoA = (3S)-3-hydroxy-3-methylglutaryl-CoA + 2 NADH + 2 H(+) [RHEA:14833]

Pathway: (R)-mevalonate degradation (metabolic intermediate metabolism) in Ligilactobacillus saerimneri 30a.
